Organism: Arenibacter nanhaiticus. Proteins placed by automatic annotation (unreviewed entries).

Member: glycine hydroxymethyltransferase (EC 2.1.2.1). Genes: glyA (SAMN04487911_1248, A0A1M6K0W2)
  (6R)-5,10-methylene-5,6,7,8-tetrahydrofolate + glycine + H2O = (6S)-5,6,7,8-tetrahydrofolate + L-serine [RHEA:15481]
Member: methylenetetrahydrofolate reductase (NADH) (EC 1.5.1.54); methylenetetrahydrofolate reductase [NAD(P)H] (EC 1.5.1.20). Genes: SAMN04487911_11444 (A0A1M6HJK4)
  (6S)-5-methyl-5,6,7,8-tetrahydrofolate + NAD(+) = (6R)-5,10-methylene-5,6,7,8-tetrahydrofolate + NADH + H(+) [RHEA:19821]
Member: methylenetetrahydrofolate dehydrogenase (NADP(+)) (EC 1.5.1.5); methenyltetrahydrofolate cyclohydrolase (EC 3.5.4.9). Genes: folD (SAMN04487911_107111, A0A1M6EZA8)
  (6R)-5,10-methylene-5,6,7,8-tetrahydrofolate + NADP(+) = (6R)-5,10-methenyltetrahydrofolate + NADPH [RHEA:22812]
  (6R)-5,10-methenyltetrahydrofolate + H2O = (6R)-10-formyltetrahydrofolate + H(+) [RHEA:23700]

Pathway: tetrahydrofolate interconversion (one-carbon metabolism) in Arenibacter nanhaiticus.
